# Inositol phosphate metabolism - Chania multitudinisentens
KEGG pathway sfo00562
Organism: Chania multitudinisentens (Prokaryotes > Bacteria > Enterobacteria > Chania)
Projected from a reference pathway through KEGG orthologs, so not all of it need apply to this organism.
Class: Metabolism > Carbohydrate metabolism

[Reactions]
- 1D-myo-Inositol 3-phosphate => myo-Inositol. 1D-myo-Inositol 3-phosphate + H2O <=> myo-Inositol + Orthophosphate (R01187, EC 3.1.3.25). Catalysed by myo-inositol-1(or 4)-monophosphatase: Z042_05085.
- Inositol 1-phosphate => myo-Inositol. Inositol 1-phosphate + H2O <=> myo-Inositol + Orthophosphate (R01185, EC 3.1.3.25). Catalysed by myo-inositol-1(or 4)-monophosphatase: Z042_05085.
- myo-Inositol <=> 2,4,6/3,5-Pentahydroxycyclohexanone. myo-Inositol + NAD+ <=> 2,4,6/3,5-Pentahydroxycyclohexanone + NADH + H+ (R01183, EC 1.1.1.18). Catalysed by myo-inositol 2-dehydrogenase / D-chiro-inositol 1-dehydrogenase: Z042_10530.
- 2,4,6/3,5-Pentahydroxycyclohexanone <=> 3D-3,5/4-Trihydroxycyclohexane-1,2-dione. 2,4,6/3,5-Pentahydroxycyclohexanone <=> 3D-3,5/4-Trihydroxycyclohexane-1,2-dione + H2O (R02782, EC 4.2.1.44). Catalysed by inosose dehydratase: Z042_10525.
- 3D-3,5/4-Trihydroxycyclohexane-1,2-dione => 5-Deoxy-D-glucuronate. 3D-3,5/4-Trihydroxycyclohexane-1,2-dione + H2O <=> 5-Deoxy-D-glucuronate (R08603, EC 3.7.1.22). Catalysed by 3D-(3,5/4)-trihydroxycyclohexane-1,2-dione acylhydrolase (decyclizing): Z042_10535.
- 5-Deoxy-D-glucuronate <=> 2-Deoxy-5-keto-D-gluconic acid (R08503, EC 5.3.1.30). Catalysed by 5-deoxy-glucuronate isomerase: Z042_10560.
- 2-Deoxy-5-keto-D-gluconic acid => 2-Deoxy-5-keto-D-gluconic acid 6-phosphate. 2-Deoxy-5-keto-D-gluconic acid + ATP <=> 2-Deoxy-5-keto-D-gluconic acid 6-phosphate + ADP (R05661, EC 2.7.1.92). Catalysed by 5-dehydro-2-deoxygluconokinase: Z042_10540.
- 3-Oxopropanoate => Acetyl-CoA. 3-Oxopropanoate + CoA + NAD+ <=> Acetyl-CoA + CO2 + NADH + H+ (R00705, EC 1.2.1.18, 1.2.1.27). Catalysed by malonate-semialdehyde dehydrogenase (acetylating) / methylmalonate-semialdehyde dehydrogenase: Z042_10565.
- 3-Oxopropanoate => Acetyl-CoA. 3-Oxopropanoate + CoA + NADP+ <=> Acetyl-CoA + CO2 + NADPH + H+ (R00706, EC 1.2.1.18). Catalysed by malonate-semialdehyde dehydrogenase (acetylating) / methylmalonate-semialdehyde dehydrogenase: Z042_10565.
- Glycerone phosphate => D-Glyceraldehyde 3-phosphate. D-Glyceraldehyde 3-phosphate <=> Glycerone phosphate (R01015, EC 5.3.1.1). Catalysed by triosephosphate isomerase (TIM): Z042_11305.
- myo-Inositol 4-phosphate => myo-Inositol. myo-Inositol 4-phosphate + H2O <=> myo-Inositol + Orthophosphate (R01186, EC 3.1.3.25). Catalysed by myo-inositol-1(or 4)-monophosphatase: Z042_05085.
- 1D-chiro-Inositol <=> 1-Keto-D-chiro-inositol. 1D-chiro-Inositol + NAD+ <=> 1-Keto-D-chiro-inositol + NADH + H+ (R09951, EC 1.1.1.369). Catalysed by myo-inositol 2-dehydrogenase / D-chiro-inositol 1-dehydrogenase: Z042_10530.
- 1-Keto-D-chiro-inositol <=> 2,4,6/3,5-Pentahydroxycyclohexanone (R09952, EC 5.3.99.11). Catalysed by 2-keto-myo-inositol isomerase: Z042_10570.
